MapMan bin: Protein modification > cysteine disulfide formation > apoplast
Species: Citrus clementina
Database: MapMan bin assignment (PLAZA 5.0)
Identifier: 18.12.4
Parent bin: Protein modification > cysteine disulfide formation
Child terms with annotated genes: Protein modification > cysteine disulfide formation > apoplast > atypical quiescin sulfhydryl oxidase (QSOX) (1)

Protein modification > cysteine disulfide formation > apoplast > atypical quiescin sulfhydryl oxidase (QSOX) (1):
- LOC18053453 (sulfhydryl oxidase 2)
